Lipoprotein biosynthesis (diacylglyceryl transfer) in Bacteroides acidifaciens

Class: Protein modification. Proteins placed by automatic annotation (unreviewed entries).

Member: phosphatidylglycerol--prolipoprotein diacylglyceryl transferase (EC 2.5.1.145). Genes: lgt (E5356_19095, A0A4S2A9U7)
  L-cysteinyl-[prolipoprotein] + a 1,2-diacyl-sn-glycero-3-phospho-(1'-sn-glycerol) = an S-1,2-diacyl-sn-glyceryl-L-cysteinyl-[prolipoprotein] + sn-glycerol 1-phosphate + H(+) [RHEA:56712]
